Folate biosynthesis - Neomonachus schauinslandi (Hawaiian monk seal)
KEGG pathway nsu00790
Organism: Neomonachus schauinslandi (Hawaiian monk seal) (Eukaryotes > Animals > Mammals > Carnivora)
The steps and any description are KEGG's general ones. This genome's genes are matched to them by orthology.
Class: Metabolism > Metabolism of cofactors and vitamins

Tetrahydrobiopterin biosynthesis, GTP => BH4 (module M00842, complete in this genome):
Step 1: GTP => Formamidopyrimidine nucleoside triphosphate. GTP + H2O <=> Formamidopyrimidine nucleoside triphosphate (R00428, EC 3.5.4.16). Catalysed by GTP cyclohydrolase IA: GCH1 (110590616).
Step 2: Formamidopyrimidine nucleoside triphosphate => 2,5-Diaminopyrimidine nucleoside triphosphate. Formamidopyrimidine nucleoside triphosphate + H2O <=> 2,5-Diaminopyrimidine nucleoside triphosphate + Formate (R05046, EC 3.5.4.16). Catalysed by GTP cyclohydrolase IA: GCH1.
Step 3: 2,5-Diaminopyrimidine nucleoside triphosphate <=> 2,5-Diamino-6-(5'-triphosphoryl-3',4'-trihydroxy-2'-oxopentyl)-amino-4-oxopyrimidine (R05048, EC 3.5.4.16). Catalysed by GTP cyclohydrolase IA: GCH1.
Step 4: 2,5-Diamino-6-(5'-triphosphoryl-3',4'-trihydroxy-2'-oxopentyl)-amino-4-oxopyrimidine => 7,8-Dihydroneopterin 3'-triphosphate. 7,8-Dihydroneopterin 3'-triphosphate + H2O <=> 2,5-Diamino-6-(5'-triphosphoryl-3',4'-trihydroxy-2'-oxopentyl)-amino-4-oxopyrimidine (R04639, EC 3.5.4.16). Catalysed by GTP cyclohydrolase IA: GCH1.
Step 5: 7,8-Dihydroneopterin 3'-triphosphate => 6-Pyruvoyltetrahydropterin. 7,8-Dihydroneopterin 3'-triphosphate <=> 6-Pyruvoyltetrahydropterin + Triphosphate (R04286, EC 4.2.3.12). Catalysed by 6-pyruvoyltetrahydropterin/6-carboxytetrahydropterin synthase: 110576930, PTS (110586387), 123325711.
Step 6: 6-Pyruvoyltetrahydropterin => Tetrahydrobiopterin. Tetrahydrobiopterin + 2 NADP+ <=> 6-Pyruvoyltetrahydropterin + 2 NADPH + 2 H+ (R08208, EC 1.1.1.153). Catalysed by sepiapterin reductase: SPR (110588819).

Molybdenum cofactor biosynthesis, GTP => molybdenum cofactor (module M00880, complete in this genome):
Step 1: GTP => (8S)-3',8-Cyclo-7,8-dihydroguanosine 5'-triphosphate. GTP + S-Adenosyl-L-methionine + Reduced acceptor <=> (8S)-3',8-Cyclo-7,8-dihydroguanosine 5'-triphosphate + 5'-Deoxyadenosine + L-Methionine + Acceptor (R09394, EC 4.1.99.22). Catalysed by GTP 3',8-cyclase / cyclic pyranopterin monophosphate synthase: MOCS1 (110582056).
Step 2: (8S)-3',8-Cyclo-7,8-dihydroguanosine 5'-triphosphate => Precursor Z. (8S)-3',8-Cyclo-7,8-dihydroguanosine 5'-triphosphate + H2O <=> Precursor Z + Diphosphate (R11372, EC 4.6.1.17). Catalysed by GTP 3',8-cyclase / cyclic pyranopterin monophosphate synthase: MOCS1.
Step 3: Precursor Z => Molybdopterin. Precursor Z + 2 Thiocarboxy-[sulfur-carrier protein] <=> Molybdopterin + 2 Sulfur-carrier protein (R09395, EC 2.8.1.12). Catalysed by molybdopterin synthase catalytic subunit: MOCS2 (110589970).
Step 4: Molybdopterin => Adenylated molybdopterin. ATP + Molybdopterin <=> Diphosphate + Adenylated molybdopterin (R09726, EC 2.7.7.75). Catalysed by gephyrin: GPHN (110571712).
Step 5: Adenylated molybdopterin => Molybdoenzyme molybdenum cofactor. Adenylated molybdopterin + Molybdate <=> Molybdoenzyme molybdenum cofactor + AMP + H2O (R09735, EC 2.10.1.1). Catalysed by gephyrin: GPHN.

Tetrahydrofolate biosynthesis, GTP => THF (module M00126, partly present):
Step 1: GTP => Formamidopyrimidine nucleoside triphosphate. Reaction R00428 (GCH1), as in step 1 of module M00842.
Step 2: Formamidopyrimidine nucleoside triphosphate => 2,5-Diaminopyrimidine nucleoside triphosphate. Reaction R05046 (GCH1), as in step 2 of module M00842.
Step 3: 2,5-Diaminopyrimidine nucleoside triphosphate => 2,5-Diamino-6-(5'-triphosphoryl-3',4'-trihydroxy-2'-oxopentyl)-amino-4-oxopyrimidine. Reaction R05048 (GCH1), as in step 3 of module M00842.
Step 4: 2,5-Diamino-6-(5'-triphosphoryl-3',4'-trihydroxy-2'-oxopentyl)-amino-4-oxopyrimidine => 7,8-Dihydroneopterin 3'-triphosphate. Reaction R04639 (GCH1), as in step 4 of module M00842.
Step 5: 7,8-Dihydroneopterin 3'-triphosphate => Dihydroneopterin phosphate. Reaction R04638. No gene is listed for this step.
Step 6: Dihydroneopterin phosphate => 7,8-Dihydroneopterin. Reaction R04621. No gene is listed for this step.
- Alternative to steps 5-6: 7,8-Dihydroneopterin 3'-triphosphate => 7,8-Dihydroneopterin. 7,8-Dihydroneopterin 3'-triphosphate + 3 H2O <=> 7,8-Dihydroneopterin + 3 Orthophosphate (R04620, EC 3.1.3.1). Catalysed by alkaline phosphatase: ALPL (110574738), ALPI (110580696).
Step 7: 7,8-Dihydroneopterin => 6-(Hydroxymethyl)-7,8-dihydropterin. Reaction R03504. No gene is listed for this step.
Step 8: 6-(Hydroxymethyl)-7,8-dihydropterin => 6-Hydroxymethyl-7,8-dihydropterin diphosphate. Reaction R03503. No gene is listed for this step.
Step 9: From the product of step 7: 6-(Hydroxymethyl)-7,8-dihydropterin => Dihydropteroate. Reaction R03066. No gene is listed for this step.
Step 10: From the product of step 8: 6-Hydroxymethyl-7,8-dihydropterin diphosphate => Dihydropteroate. Reaction R03067. No gene is listed for this step.
Step 11: Dihydropteroate => Dihydrofolate. ATP + Dihydropteroate + L-Glutamate <=> ADP + Orthophosphate + Dihydrofolate (R02237, EC 6.3.2.17). Catalysed by folylpolyglutamate synthase: FPGS (110581342).
Step 12: Dihydrofolate <=> Tetrahydrofolate. Tetrahydrofolate + NAD+ <=> Dihydrofolate + NADH + H+ (R00936, EC 1.5.1.3). Catalysed by dihydrofolate reductase: DHFR (110589218). Alternatively: Tetrahydrofolate + NADP+ <=> Dihydrofolate + NADPH + H+ (R00939, EC 1.5.1.3). Catalysed by dihydrofolate reductase: DHFR.

Further reactions:
- 7,8-Dihydroneopterin 3'-triphosphate => 6-Carboxy-5,6,7,8-tetrahydropterin. 7,8-Dihydroneopterin 3'-triphosphate + H2O <=> 6-Carboxy-5,6,7,8-tetrahydropterin + Acetaldehyde + Triphosphate (R09959, EC 4.1.2.50). Catalysed by 6-pyruvoyltetrahydropterin/6-carboxytetrahydropterin synthase: 110576930, PTS, 123325711.
- Dihydrofolate <=> Folate. Dihydrofolate + NAD+ <=> Folate + NADH + H+ (R02235, EC 1.5.1.3). Catalysed by dihydrofolate reductase: DHFR.
- Folate => Tetrahydrofolate. Tetrahydrofolate + 2 NAD+ <=> Folate + 2 NADH + 2 H+ (R00937, EC 1.5.1.3). Catalysed by dihydrofolate reductase: DHFR.
- Tetrahydrofolate <=> THF-L-glutamate. ATP + Tetrahydrofolate + L-Glutamate <=> ADP + Orthophosphate + THF-L-glutamate (R00942, EC 6.3.2.17). Catalysed by folylpolyglutamate synthase: FPGS.
- Folate => Tetrahydrofolate. Tetrahydrofolate + 2 NADP+ <=> Folate + 2 NADPH + 2 H+ (R00940, EC 1.5.1.3). Catalysed by dihydrofolate reductase: DHFR.
- Dihydrofolate <=> Folate. Dihydrofolate + NADP+ <=> Folate + NADPH + H+ (R02236, EC 1.5.1.3). Catalysed by dihydrofolate reductase: DHFR.
- 6-Pyruvoyltetrahydropterin => 6-Lactoyl-5,6,7,8-tetrahydropterin. 6-Lactoyl-5,6,7,8-tetrahydropterin + NADP+ <=> 6-Pyruvoyltetrahydropterin + NADPH + H+ (R04285, EC 1.1.1.184, 1.1.1.21). Catalysed by aldehyde reductase: AKR1B1 (110582736); carbonyl reductase 1: 110570003, 110570075.
- 6-Lactoyl-5,6,7,8-tetrahydropterin => Tetrahydrobiopterin. Tetrahydrobiopterin + NADP+ <=> 6-Lactoyl-5,6,7,8-tetrahydropterin + NADPH + H+ (R01813, EC 1.1.1.153). Catalysed by sepiapterin reductase: SPR.
- Tetrahydrobiopterin => 4a-Hydroxytetrahydrobiopterin. L-Phenylalanine + Tetrahydrobiopterin + Oxygen <=> L-Tyrosine + 4a-Hydroxytetrahydrobiopterin (R07211, EC 1.14.16.1). Catalysed by phenylalanine-4-hydroxylase: PAH (110578056).
- 4a-Hydroxytetrahydrobiopterin => Dihydrobiopterin. 4a-Hydroxytetrahydrobiopterin <=> Dihydrobiopterin + H2O (R04734, EC 4.2.1.96). Catalysed by 4a-hydroxytetrahydrobiopterin dehydratase: PCBD1 (110589326), PCBD2 (110590996).
- Dihydrobiopterin <=> Tetrahydrobiopterin. Dihydrobiopterin + NADH + H+ <=> Tetrahydrobiopterin + NAD+ (R01793, EC 1.5.1.34). Catalysed by dihydropteridine reductase: QDPR (110571289).
- Tetrahydrobiopterin => 4a-Hydroxytetrahydrobiopterin. L-Tyrosine + Tetrahydrobiopterin + Oxygen <=> 3,4-Dihydroxy-L-phenylalanine + 4a-Hydroxytetrahydrobiopterin (R07212, EC 1.14.16.2). Catalysed by tyrosine 3-monooxygenase: TH (110576077).
- Tetrahydrobiopterin => 4a-Hydroxytetrahydrobiopterin. L-Tryptophan + Tetrahydrobiopterin + Oxygen <=> 5-Hydroxy-L-tryptophan + 4a-Hydroxytetrahydrobiopterin (R07213, EC 1.14.16.4). Catalysed by tryptophan 5-monooxygenase: TPH2 (110570541), TPH1 (110576620).
- Dihydrobiopterin <=> Tetrahydrobiopterin. Dihydrobiopterin + NADPH + H+ <=> Tetrahydrobiopterin + NADP+ (R01794, EC 1.5.1.34). Catalysed by dihydropteridine reductase: QDPR.
- 7,8-Dihydrobiopterin => Tetrahydrobiopterin. Tetrahydrobiopterin + NADP+ <=> 7,8-Dihydrobiopterin + NADPH + H+ (R11765, EC 1.5.1.3). Catalysed by dihydrofolate reductase: DHFR.
- Sepiapterin => 7,8-Dihydrobiopterin. 7,8-Dihydrobiopterin + NADP+ <=> Sepiapterin + NADPH + H+ (R02975, EC 1.1.1.153, 1.1.1.184). Catalysed by sepiapterin reductase: SPR; carbonyl reductase 1: 110570003, 110570075.
- 6-Pyruvoyltetrahydropterin => 6-(1'-Hydroxy-2'-oxopropyl)-tetrahydropterin. 6-(1'-Hydroxy-2'-oxopropyl)-tetrahydropterin + NADP+ <=> 6-Pyruvoyltetrahydropterin + NADPH + H+ (R11763, EC 1.1.1.153). Catalysed by sepiapterin reductase: SPR.
- 6-(1'-Hydroxy-2'-oxopropyl)-tetrahydropterin => Tetrahydrobiopterin. Tetrahydrobiopterin + NADP+ <=> 6-(1'-Hydroxy-2'-oxopropyl)-tetrahydropterin + NADPH + H+ (R11764, EC 1.1.1.21). Catalysed by aldehyde reductase: AKR1B1.
- Molybdoenzyme molybdenum cofactor => Thio-molybdenum cofactor. Molybdoenzyme molybdenum cofactor + L-Cysteine + Reduced acceptor + H+ <=> Thio-molybdenum cofactor + L-Alanine + H2O + Acceptor (R11583, EC 2.8.1.9). Catalysed by molybdenum cofactor sulfurtransferase: MOCOS (110576873).
- THF-polyglutamate <=> THF-polyglutamate. ATP + THF-polyglutamate(n) + L-Glutamate <=> ADP + Orthophosphate + THF-polyglutamate(n+1) (R04241, EC 6.3.2.17). Catalysed by folylpolyglutamate synthase: FPGS.
- THF-polyglutamate => Tetrahydrofolate. THF-polyglutamate + (n-1) H2O <=> Tetrahydrofolate + (n-1) L-Glutamate (R04242, EC 3.4.19.9). Catalysed by gamma-glutamyl hydrolase: GGH (110578663).

Compounds on the reference map, across all species:
GTP; Tetrahydrofolate; 5-Phospho-alpha-D-ribose 1-diphosphate; 4-Hydroxybenzoate; Chorismate; Glycolaldehyde; Dihydrobiopterin; Tetrahydrobiopterin; Dihydrofolate; Folate; 4-Aminobenzoate; Sepiapterin; Dihydropteroate; 5,6,7,8-Tetrahydromethanopterin; 6-(Hydroxymethyl)-7,8-dihydropterin; 2,5-Diamino-6-(5-phospho-D-ribosylamino)pyrimidin-4(3H)-one; Pyrimidodiazepine; 7,8-Dihydrobiopterin; THF-polyglutamate; 6-Pyruvoyltetrahydropterin; 6-Lactoyl-5,6,7,8-tetrahydropterin; 6-Hydroxymethyl-7,8-dihydropterin diphosphate; 7,8-Dihydroneopterin; 7,8-Dihydroneopterin 3'-triphosphate; Formamidopyrimidine nucleoside triphosphate; 2,5-Diaminopyrimidine nucleoside triphosphate; Molybdopterin; Dihydroneopterin phosphate; Neopterin; 7,8-Dihydromethanopterin; 2,5-Diamino-6-(5'-triphosphoryl-3',4'-trihydroxy-2'-oxopentyl)-amino-4-oxopyrimidine; Biopterin; THF-L-glutamate; 4-Amino-4-deoxychorismate; 4a-Hydroxytetrahydrobiopterin; 7-Cyano-7-carbaguanine; 7-Aminomethyl-7-carbaguanine; Molybdoenzyme molybdenum cofactor; Precursor Z; Tetrahydrosarcinapterin; Adenylated molybdopterin; Guanylyl molybdenum cofactor; 6-Carboxy-5,6,7,8-tetrahydropterin; 7-Carboxy-7-carbaguanine; L-threo-Tetrahydrobiopterin; 4-(beta-D-Ribofuranosyl)aniline 5'-phosphate; N-[(7,8-Dihydropterin-6-yl)methyl]-4-(beta-D-ribofuranosyl)aniline 5'-phosphate; 7,8-Dihydroneopterin 2'-phosphate; 7,8-Dihydroneopterin 2',3'-cyclic phosphate; 5,6,7,8-Tetrahydromonapterin; 7,8-Dihydromonapterin; 7,8-Dihydroxanthopterin; 7,8-Dihydromonapterin 3'-triphosphate; 4-(beta-D-Ribofuranosyl)phenol 5'-phosphate; (8S)-3',8-Cyclo-7,8-dihydroguanosine 5'-triphosphate; Cytidylyl molybdenum cofactor; Thio-molybdenum cofactor; 6-(1'-Hydroxy-2'-oxopropyl)-tetrahydropterin

Modules complete in this genome:
- Tetrahydrobiopterin biosynthesis, GTP => BH4 (M00842)
- Molybdenum cofactor biosynthesis, GTP => molybdenum cofactor (M00880)

Related pathways:
- Purine metabolism; Phenylalanine, tyrosine and tryptophan biosynthesis; One carbon pool by folate
